Organism: Citrus clementina
Source: MapMan bin assignment (PLAZA 5.0)

Factor (1):
- LOC18031705 (histone-lysine N-methyltransferase family member SUVH9)

RDR2-polymerase accessory protein (1):
LOC18043520

De novo methylase (1):
LOC18051083

Ribonuclease (1):
LOC18055216

SiRNA-integrating factor (3):
- LOC18050528 (protein argonaute 16)
- LOC18041522 (protein argonaute 4B)
- LOC18050902 (protein argonaute 4)

Accessory complex (3):
- LOC18039308 (protein DEFECTIVE IN MERISTEM SILENCING 3)
- LOC18032617 (protein RDM1)
- LOC18034979 (protein CHROMATIN REMODELING 35)

Non-canonical (4):
- LOC18051395 (protein argonaute 2)
- LOC18034793 (zinc finger CCCH domain-containing protein 19)
- LOC18036874 (zinc finger CCCH domain-containing protein 44)
- LOC18051885 (protein argonaute 2)

Downstream SUVH-DNAJ reader complex (4):
- LOC18039892 (histone-lysine N-methyltransferase, H3 lysine-9 specific SUVH1)
- LOC18041889 (histone-lysine N-methyltransferase, H3 lysine-9 specific SUVH1)
- LOC18034258 (uncharacterized LOC18034258)
- LOC18041243 (uncharacterized LOC18041243)

Auxiliary factor (5):
- LOC18036105 (MORC family CW-type zinc finger protein 2B)
- LOC18036401 (protein MICRORCHIDIA 2)
- LOC18044654 (protein MICRORCHIDIA 7)
- LOC18045295 (protein MICRORCHIDIA 7)
- LOC18046105 (protein MICRORCHIDIA 6)

Stabilization factor (1):
LOC18036693

Regulatory protein (4):
LOC18041635, LOC18035914, LOC18035026, LOC18044283

Polymerase-V auxiliary factor (1):
LOC18044290

Polymerase-IV/V auxiliary factor (1):
LOC18040977

Polymerase-IV-positioning factor (3):
LOC18036014, LOC18054010, LOC18055052

Endoribonuclease (1):
LOC18055449

MapMan bin: Chromatin organisation > DNA methylation > RNA-directed DNA methylation (RdDM) pathway
Identifier: 12.5.1
Parent bin: Chromatin organisation > DNA methylation
Child terms with annotated genes: Chromatin organisation > DNA methylation > RNA-directed DNA methylation (RdDM) pathway > methyl-DNA-binding factor (SUVH2/9) (1); Chromatin organisation > DNA methylation > RNA-directed DNA methylation (RdDM) pathway > RDR2-polymerase accessory protein (CLSY1/2) (1); Chromatin organisation > DNA methylation > RNA-directed DNA methylation (RdDM) pathway > de novo DNA methylase (DRM) (1); Chromatin organisation > DNA methylation > RNA-directed DNA methylation (RdDM) pathway > ribonuclease (RTL2) (1); Chromatin organisation > DNA methylation > RNA-directed DNA methylation (RdDM) pathway > siRNA-integrating factor (AGO) (3); Chromatin organisation > DNA methylation > RNA-directed DNA methylation (RdDM) pathway > DNA methylation accessory complex (DDR) (3); Chromatin organisation > DNA methylation > RNA-directed DNA methylation (RdDM) pathway > non-canonical RdDM pathway (4); Chromatin organisation > DNA methylation > RNA-directed DNA methylation (RdDM) pathway > downstream SUVH-DNAJ methylation reader complex (4); Chromatin organisation > DNA methylation > RNA-directed DNA methylation (RdDM) pathway > auxiliary factor (MORC) (5); Chromatin organisation > DNA methylation > RNA-directed DNA methylation (RdDM) pathway > stabilization factor (SGS3) (1); Chromatin organisation > DNA methylation > RNA-directed DNA methylation (RdDM) pathway > regulatory protein (IDN/IDP) (4); Chromatin organisation > DNA methylation > RNA-directed DNA methylation (RdDM) pathway > RNA polymerase-V auxiliary factor (KTF1/SPT5L) (1); Chromatin organisation > DNA methylation > RNA-directed DNA methylation (RdDM) pathway > RNA polymerase-IV/V auxiliary factor (RDM4) (1); Chromatin organisation > DNA methylation > RNA-directed DNA methylation (RdDM) pathway > RNA polymerase-IV-positioning factor (SHH) (3); Chromatin organisation > DNA methylation > RNA-directed DNA methylation (RdDM) pathway > endoribonuclease (DCL3) (1)
